Pathway: Fatty acid biosynthesis - Mirounga angustirostris (Northern elephant seal)
KEGG pathway mano00061
Organism: Mirounga angustirostris (Northern elephant seal) (Eukaryotes > Animals > Mammals > Carnivora)
The steps and any description are KEGG's general ones. This genome's genes are matched to them by orthology.
Only part of this genome's gene assignments is listed here.
Class: Metabolism > Lipid metabolism

## Fatty acid biosynthesis, elongation (module M00083, complete in this genome)
(1) Acetyl-[acyl-carrier protein] + Malonyl-[acyl-carrier protein] => Acetoacetyl-[acp]. Acetyl-[acyl-carrier protein] + Malonyl-[acyl-carrier protein] <=> Acetoacetyl-[acp] + CO2 + Acyl-carrier protein (R04355, EC 2.3.1.179, 2.3.1.85). Catalysed by fatty acid synthase, animal type: FASN (123853647); 3-oxoacyl-[acyl-carrier-protein] synthase II: OXSM (123863874).
(2) Acetoacetyl-[acp] <=> (3R)-3-Hydroxybutanoyl-[acyl-carrier protein]. (3R)-3-Hydroxybutanoyl-[acyl-carrier protein] + NADP+ <=> Acetoacetyl-[acp] + NADPH + H+ (R04533, EC 2.3.1.85). Catalysed by fatty acid synthase, animal type: FASN.
(3) (3R)-3-Hydroxybutanoyl-[acyl-carrier protein] <=> But-2-enoyl-[acyl-carrier protein]. (3R)-3-Hydroxybutanoyl-[acyl-carrier protein] <=> But-2-enoyl-[acyl-carrier protein] + H2O (R04428, EC 2.3.1.85, 4.2.1.-). Catalysed by fatty acid synthase, animal type: FASN; 3-hydroxyacyl-thioester dehydratase, animal type: HTD2 (123833681).
(4) But-2-enoyl-[acyl-carrier protein] <=> Butyryl-[acp]. Butyryl-[acp] + NADP+ <=> But-2-enoyl-[acyl-carrier protein] + NADPH + H+ (R04430, EC 2.3.1.85, 1.3.1.-). Catalysed by fatty acid synthase, animal type: FASN; mitochondrial enoyl-[acyl-carrier protein] reductase / trans-2-enoyl-CoA reductase: MECR (123860411).
(5) Butyryl-[acp] + Malonyl-[acyl-carrier protein] => 3-Oxohexanoyl-[acp]. Butyryl-[acp] + Malonyl-[acyl-carrier protein] <=> 3-Oxohexanoyl-[acp] + CO2 + Acyl-carrier protein (R04952, EC 2.3.1.179, 2.3.1.85). Catalysed by fatty acid synthase, animal type: FASN; 3-oxoacyl-[acyl-carrier-protein] synthase II: OXSM.
(6) 3-Oxohexanoyl-[acp] <=> (3R)-3-Hydroxyhexanoyl-[acyl-carrier protein]. (3R)-3-Hydroxyhexanoyl-[acyl-carrier protein] + NADP+ <=> 3-Oxohexanoyl-[acp] + NADPH + H+ (R04953, EC 2.3.1.85). Catalysed by fatty acid synthase, animal type: FASN.
(7) (3R)-3-Hydroxyhexanoyl-[acyl-carrier protein] <=> trans-Hex-2-enoyl-[acp]. (3R)-3-Hydroxyhexanoyl-[acyl-carrier protein] <=> trans-Hex-2-enoyl-[acp] + H2O (R04954, EC 2.3.1.85, 4.2.1.-). Catalysed by fatty acid synthase, animal type: FASN; 3-hydroxyacyl-thioester dehydratase, animal type: HTD2.
(8) trans-Hex-2-enoyl-[acp] <=> Hexanoyl-[acp]. Hexanoyl-[acp] + NADP+ <=> trans-Hex-2-enoyl-[acp] + NADPH + H+ (R04956, EC 2.3.1.85, 1.3.1.-). Catalysed by fatty acid synthase, animal type: FASN; mitochondrial enoyl-[acyl-carrier protein] reductase / trans-2-enoyl-CoA reductase: MECR.
(9) Hexanoyl-[acp] + Malonyl-[acyl-carrier protein] => 3-Oxooctanoyl-[acp]. Hexanoyl-[acp] + Malonyl-[acyl-carrier protein] <=> 3-Oxooctanoyl-[acp] + CO2 + Acyl-carrier protein (R04957, EC 2.3.1.179, 2.3.1.85). Catalysed by fatty acid synthase, animal type: FASN; 3-oxoacyl-[acyl-carrier-protein] synthase II: OXSM.
(10) 3-Oxooctanoyl-[acp] <=> (3R)-3-Hydroxyoctanoyl-[acyl-carrier protein]. (3R)-3-Hydroxyoctanoyl-[acyl-carrier protein] + NADP+ <=> 3-Oxooctanoyl-[acp] + NADPH + H+ (R04536, EC 2.3.1.85). Catalysed by fatty acid synthase, animal type: FASN.
(11) (3R)-3-Hydroxyoctanoyl-[acyl-carrier protein] <=> trans-Oct-2-enoyl-[acp]. (3R)-3-Hydroxyoctanoyl-[acyl-carrier protein] <=> trans-Oct-2-enoyl-[acp] + H2O (R04537, EC 2.3.1.85, 4.2.1.-). Catalysed by fatty acid synthase, animal type: FASN; 3-hydroxyacyl-thioester dehydratase, animal type: HTD2.
(12) trans-Oct-2-enoyl-[acp] <=> Octanoyl-[acp]. Octanoyl-[acp] + NADP+ <=> trans-Oct-2-enoyl-[acp] + NADPH + H+ (R04959, EC 2.3.1.85, 1.3.1.-). Catalysed by fatty acid synthase, animal type: FASN; mitochondrial enoyl-[acyl-carrier protein] reductase / trans-2-enoyl-CoA reductase: MECR.
(13) Octanoyl-[acp] + Malonyl-[acyl-carrier protein] => 3-Oxodecanoyl-[acp]. Octanoyl-[acp] + Malonyl-[acyl-carrier protein] <=> 3-Oxodecanoyl-[acp] + CO2 + Acyl-carrier protein (R04960, EC 2.3.1.179, 2.3.1.85). Catalysed by fatty acid synthase, animal type: FASN; 3-oxoacyl-[acyl-carrier-protein] synthase II: OXSM.
(14) 3-Oxodecanoyl-[acp] <=> (3R)-3-Hydroxydecanoyl-[acyl-carrier protein]. (3R)-3-Hydroxydecanoyl-[acyl-carrier protein] + NADP+ <=> 3-Oxodecanoyl-[acp] + NADPH (R04534, EC 2.3.1.85). Catalysed by fatty acid synthase, animal type: FASN.
(15) (3R)-3-Hydroxydecanoyl-[acyl-carrier protein] <=> trans-Dec-2-enoyl-[acp]. (3R)-3-Hydroxydecanoyl-[acyl-carrier protein] <=> trans-Dec-2-enoyl-[acp] + H2O (R04535, EC 2.3.1.85, 4.2.1.-). Catalysed by fatty acid synthase, animal type: FASN; 3-hydroxyacyl-thioester dehydratase, animal type: HTD2.
(16) trans-Dec-2-enoyl-[acp] <=> Decanoyl-[acp]. Decanoyl-[acp] + NADP+ <=> trans-Dec-2-enoyl-[acp] + NADPH + H+ (R04962, EC 2.3.1.85, 1.3.1.-). Catalysed by fatty acid synthase, animal type: FASN; mitochondrial enoyl-[acyl-carrier protein] reductase / trans-2-enoyl-CoA reductase: MECR.
(17) Decanoyl-[acp] + Malonyl-[acyl-carrier protein] => 3-Oxododecanoyl-[acp]. Decanoyl-[acp] + Malonyl-[acyl-carrier protein] <=> 3-Oxododecanoyl-[acp] + CO2 + Acyl-carrier protein (R04963, EC 2.3.1.179, 2.3.1.85). Catalysed by fatty acid synthase, animal type: FASN; 3-oxoacyl-[acyl-carrier-protein] synthase II: OXSM.
(18) 3-Oxododecanoyl-[acp] <=> (3R)-3-Hydroxydodecanoyl-[acyl-carrier protein]. (3R)-3-Hydroxydodecanoyl-[acyl-carrier protein] + NADP+ <=> 3-Oxododecanoyl-[acp] + NADPH + H+ (R04964, EC 2.3.1.85). Catalysed by fatty acid synthase, animal type: FASN.
(19) (3R)-3-Hydroxydodecanoyl-[acyl-carrier protein] <=> trans-Dodec-2-enoyl-[acp]. (3R)-3-Hydroxydodecanoyl-[acyl-carrier protein] <=> trans-Dodec-2-enoyl-[acp] + H2O (R04965, EC 2.3.1.85, 4.2.1.-). Catalysed by fatty acid synthase, animal type: FASN; 3-hydroxyacyl-thioester dehydratase, animal type: HTD2.
(20) trans-Dodec-2-enoyl-[acp] <=> Dodecanoyl-[acyl-carrier protein]. Dodecanoyl-[acyl-carrier protein] + NADP+ <=> trans-Dodec-2-enoyl-[acp] + NADPH + H+ (R04725, EC 2.3.1.85, 1.3.1.-). Catalysed by fatty acid synthase, animal type: FASN; mitochondrial enoyl-[acyl-carrier protein] reductase / trans-2-enoyl-CoA reductase: MECR.
(21) Dodecanoyl-[acyl-carrier protein] + Malonyl-[acyl-carrier protein] => 3-Oxotetradecanoyl-[acp]. Dodecanoyl-[acyl-carrier protein] + Malonyl-[acyl-carrier protein] <=> 3-Oxotetradecanoyl-[acp] + CO2 + Acyl-carrier protein (R04726, EC 2.3.1.179, 2.3.1.85). Catalysed by fatty acid synthase, animal type: FASN; 3-oxoacyl-[acyl-carrier-protein] synthase II: OXSM.
(22) 3-Oxotetradecanoyl-[acp] <=> (3R)-3-Hydroxytetradecanoyl-[acyl-carrier protein]. (3R)-3-Hydroxytetradecanoyl-[acyl-carrier protein] + NADP+ <=> 3-Oxotetradecanoyl-[acp] + NADPH + H+ (R04566, EC 2.3.1.85). Catalysed by fatty acid synthase, animal type: FASN.
(23) (3R)-3-Hydroxytetradecanoyl-[acyl-carrier protein] <=> trans-Tetradec-2-enoyl-[acp]. (3R)-3-Hydroxytetradecanoyl-[acyl-carrier protein] <=> trans-Tetradec-2-enoyl-[acp] + H2O (R04568, EC 2.3.1.85, 4.2.1.-). Catalysed by fatty acid synthase, animal type: FASN; 3-hydroxyacyl-thioester dehydratase, animal type: HTD2.
(24) trans-Tetradec-2-enoyl-[acp] <=> Tetradecanoyl-[acp]. Tetradecanoyl-[acp] + NADP+ <=> trans-Tetradec-2-enoyl-[acp] + NADPH + H+ (R04967, EC 2.3.1.85, 1.3.1.-). Catalysed by fatty acid synthase, animal type: FASN; mitochondrial enoyl-[acyl-carrier protein] reductase / trans-2-enoyl-CoA reductase: MECR.
(25) Tetradecanoyl-[acp] + Malonyl-[acyl-carrier protein] => 3-Oxohexadecanoyl-[acp]. Tetradecanoyl-[acp] + Malonyl-[acyl-carrier protein] <=> 3-Oxohexadecanoyl-[acp] + CO2 + Acyl-carrier protein (R04968, EC 2.3.1.179, 2.3.1.85). Catalysed by fatty acid synthase, animal type: FASN; 3-oxoacyl-[acyl-carrier-protein] synthase II: OXSM.
(26) 3-Oxohexadecanoyl-[acp] <=> (3R)-3-Hydroxypalmitoyl-[acyl-carrier protein]. (3R)-3-Hydroxypalmitoyl-[acyl-carrier protein] + NADP+ <=> 3-Oxohexadecanoyl-[acp] + NADPH + H+ (R04543, EC 2.3.1.85). Catalysed by fatty acid synthase, animal type: FASN.
(27) (3R)-3-Hydroxypalmitoyl-[acyl-carrier protein] <=> trans-Hexadec-2-enoyl-[acp]. (3R)-3-Hydroxypalmitoyl-[acyl-carrier protein] <=> trans-Hexadec-2-enoyl-[acp] + H2O (R04544, EC 2.3.1.85, 4.2.1.-). Catalysed by fatty acid synthase, animal type: FASN; 3-hydroxyacyl-thioester dehydratase, animal type: HTD2.
(28) trans-Hexadec-2-enoyl-[acp] <=> Hexadecanoyl-[acp]. Hexadecanoyl-[acp] + NADP+ <=> trans-Hexadec-2-enoyl-[acp] + NADPH + H+ (R04970, EC 2.3.1.85, 1.3.1.-). Catalysed by fatty acid synthase, animal type: FASN; mitochondrial enoyl-[acyl-carrier protein] reductase / trans-2-enoyl-CoA reductase: MECR.

## Fatty acid biosynthesis, initiation (module M00082, complete in this genome)
(1) Acetyl-CoA <=> Malonyl-CoA. ATP + Acetyl-CoA + HCO3- <=> ADP + Orthophosphate + Malonyl-CoA (R00742, EC 6.4.1.2). Catalysed by acetyl-CoA carboxylase / biotin carboxylase 2: ACACB (123852982); acetyl-CoA carboxylase / biotin carboxylase 1: ACACA (123854757).
(2) Malonyl-CoA => Malonyl-[acyl-carrier protein]. Malonyl-CoA + Acyl-carrier protein <=> CoA + Malonyl-[acyl-carrier protein] (R01626, EC 2.3.1.85). Catalysed by fatty acid synthase, animal type: FASN.
(3) From the substrate of step 1: Acetyl-CoA => Acetyl-[acyl-carrier protein]. Acetyl-CoA + Acyl-carrier protein <=> CoA + Acetyl-[acyl-carrier protein] (R01624, EC 2.3.1.85). Catalysed by fatty acid synthase, animal type: FASN.
(4) Acetyl-[acyl-carrier protein] + Malonyl-[acyl-carrier protein] => Acetoacetyl-[acp]. Reaction R04355 (FASN, OXSM), as in step 1 of module M00083.

## Further reactions
Hexadecanoic acid => Palmitoyl-CoA. ATP + Hexadecanoic acid + CoA <=> AMP + Palmitoyl-CoA + Diphosphate (R01280, EC 6.2.1.3). Catalysed by long-chain-fatty-acid---CoA ligase: ACSL3 (123838816), ACSL5 (123846854), ACSL1 (123847844), ACSL4 (123848709), ACSL6 (123856060).
Acyl-[acyl-carrier protein] + Malonyl-[acyl-carrier protein] => 3-Oxoacyl-[acyl-carrier protein]. Acyl-[acyl-carrier protein] + Malonyl-[acyl-carrier protein] <=> 3-Oxoacyl-[acyl-carrier protein] + CO2 + Acyl-carrier protein (R02768, EC 2.3.1.179). Catalysed by 3-oxoacyl-[acyl-carrier-protein] synthase II: OXSM.
(3R)-3-Hydroxyacyl-[acyl-carrier protein] <=> trans-2,3-Dehydroacyl-[acyl-carrier protein]. (3R)-3-Hydroxyacyl-[acyl-carrier protein] <=> trans-2,3-Dehydroacyl-[acyl-carrier protein] + H2O (R10208, EC 4.2.1.-). Catalysed by 3-hydroxyacyl-thioester dehydratase, animal type: HTD2.
trans-2,3-Dehydroacyl-[acyl-carrier protein] <=> Acyl-[acyl-carrier protein]. Acyl-[acyl-carrier protein] + NADP+ <=> trans-2,3-Dehydroacyl-[acyl-carrier protein] + NADPH + H+ (R01404, EC 1.3.1.-). Catalysed by fatty acid synthase, animal type: FASN; mitochondrial enoyl-[acyl-carrier protein] reductase / trans-2-enoyl-CoA reductase: MECR.
Hexadecanoyl-[acp] + Malonyl-[acyl-carrier protein] => 3-Oxostearoyl-[acp]. Hexadecanoyl-[acp] + Malonyl-[acyl-carrier protein] <=> 3-Oxostearoyl-[acp] + Acyl-carrier protein + CO2 (R07762, EC 2.3.1.179). Catalysed by 3-oxoacyl-[acyl-carrier-protein] synthase II: OXSM.
Tetradecanoyl-[acp] => Tetradecanoic acid. Tetradecanoyl-[acp] + H2O <=> Acyl-carrier protein + Tetradecanoic acid (R08159, EC 3.1.2.14). Catalysed by fatty acid synthase, animal type: FASN.
Hexadecanoyl-[acp] => Hexadecanoic acid. Hexadecanoyl-[acp] + H2O <=> Acyl-carrier protein + Hexadecanoic acid (R01706, EC 2.3.1.85). Catalysed by fatty acid synthase, animal type: FASN.
Malonyl-CoA + Acetyl-CoA => Long-chain fatty acid. Acetyl-CoA + n Malonyl-CoA + 2n NADPH + 2n H+ <=> Long-chain fatty acid + n CO2 + 2n NADP+ + (n+1) CoA + n H2O (R05188, EC 2.3.1.85). Catalysed by fatty acid synthase, animal type: FASN.
Long-chain fatty acid => Long-chain acyl-CoA. ATP + Long-chain fatty acid + CoA <=> AMP + Diphosphate + Long-chain acyl-CoA (R00390, EC 6.2.1.3). Catalysed by long-chain-fatty-acid---CoA ligase: ACSL3, ACSL5, ACSL1, ACSL4, ACSL6.

## Other genes on the map
HSD17B8 (123837621): 17beta-estradiol 17-dehydrogenase / 3alpha(17beta)-hydroxysteroid dehydrogenase (NAD+) / 3-oxoacyl-[acyl-carrier protein] reductase alpha subunit [K13370; EC 1.1.1.62, 1.1.1.239]

## Modules complete in this genome
beta-Oxidation, acyl-CoA synthesis (M00086)
Fatty acid biosynthesis, initiation (M00082)
Fatty acid biosynthesis, elongation (M00083)
